Xylene degradation - Lichenihabitans sp. PAMC28606
KEGG pathway liz00622
Organism: Lichenihabitans sp. PAMC28606 (Prokaryotes > Bacteria > Alphaproteobacteria > Lichenihabitans)
The steps and any description are KEGG's general ones. This genome's genes are matched to them by orthology.
Class: Metabolism > Xenobiotics biodegradation and metabolism

Reactions:
  4-Methylcatechol => 2-Hydroxy-5-methyl-cis,cis-muconic semialdehyde. 4-Methylcatechol + Oxygen <=> 2-Hydroxy-5-methyl-cis,cis-muconic semialdehyde (R05295, EC 1.13.11.2). Catalysed by catechol 2,3-dioxygenase: LGH83_18870.
  2,3-Dihydroxytoluene => 2-Hydroxy-6-keto-2,4-heptadienoate. 2,3-Dihydroxytoluene + Oxygen <=> 2-Hydroxy-6-keto-2,4-heptadienoate (R04089, EC 1.13.11.2). Catalysed by catechol 2,3-dioxygenase: LGH83_18870.
